Dimethylallyl diphosphate biosynthesis in Flavobacterium rivulicola

Class: Isoprenoid biosynthesis. Proteins placed by automatic annotation (unreviewed entries).

Other members. Genes: idi (HKT18_10350, A0A7Y3VZD7)
